One subsystem of AGORA2 Timonella senegalensis JC301, a genome-scale metabolic model of Timonella senegalensis JC301, version 2.01: 8 reactions and 9 genes.

1. glutamate racemase, EC 5.1.1.3
   D-Glutamate ⇌ L-glutamate  (cytosol)
   Genes: HGSM_RS09010

2. Glutamine Synthetase, EC 6.3.1.2
   ATP + L-glutamate + Ammonium → ADP + L-glutamine + H+ + phosphate  (cytosol)
   Genes: HGSM_RS05840 or HGSM_RS05855

3. glutaminase, EC 1.4.1.13, 1.4.7.1, 3.5.1.2, 3.5.1.38, 4.3.3.6, 6.3.4.2, 6.3.5.2, 6.3.5.4, 6.3.5.5
   L-glutamine + H2O → L-glutamate + Ammonium  (cytosol)
   Genes: HGSM_RS05835

4. Glutamate Decarboxylase, EC 4.1.1.15
   L-glutamate + H+ → 4-Aminobutanoate + CO2  (cytosol)
   Genes: HGSM_RS04950

5. glutamate dehydrogenase (NADP), EC 1.4.1.4
   L-glutamate + H2O + NADP+ ⇌ 2-Oxoglutarate + H+ + NADPH + Ammonium  (cytosol)
   Genes: HGSM_RS13140

6. L-Glutamate:NADP+ oxidoreductase (transaminating), EC 1.4.1.13
   2 L-glutamate + NADP+ ⇌ 2-Oxoglutarate + L-glutamine + H+ + NADPH  (cytosol)
   Genes: HGSM_RS06840 and HGSM_RS06835

7. 1-pyrroline-5-carboxylate dehydrogenase, EC 1.5.1.12
   1-Pyrroline-5-carboxylate + 2 H2O + NAD+ → L-glutamate + H+ + NADH  (cytosol)
   Genes: HGSM_RS13340

8. 1-pyrroline-5-carboxylate dehydrogenase, EC 1.5.1.12
   L-Glutamate 5-semialdehyde + H2O + NAD+ → L-glutamate + 2 H+ + NADH  (cytosol)
   Genes: HGSM_RS13340

Subsystem: Glutamate metabolism